Central Metabolism in Natronincola ferrireducens DSM 18346
Subsystem of EMBL GEMs Natronincola ferrireducens DSM 18346, a genome-scale metabolic model of Natronincola ferrireducens DSM 18346. It holds 6 reactions and 10 genes.
The model file names no subsystems; reactions are grouped by the subsystem or pathway that their identifiers have in BiGG, VMH, KEGG or MetaCyc, so a group may be only a fragment of its pathway.

1. Isobutyryl-CoA mutase, EC 5.4.99.13
   Butanoyl-CoA <-> Isobutyryl-CoA  (cytosol)
   Genes: WP_090553729.1 and WP_090553751.1

2. 2-ketoglutarate ferredoxin oxidoreductase
   2-Oxoglutarate + CoA + Ferredoxin (oxidized form 4:2) -> CO2 + H+ + Succinyl-CoA + Ferredoxin (reduced form 4:2)  (cytosol)
   Genes: WP_090552612.1 and WP_090552616.1 and WP_090552622.1 and WP_090553277.1

3. 3-oxoacid CoA-transferase (Succinyl-CoA: acetoacetate), EC 2.8.3.5
   Acetoacetate + Succinyl-CoA -> Acetoacetyl-CoA + Succinate  (cytosol)
   Genes: WP_090549752.1 or WP_090550043.1

4. 3-oxoacid CoA-transferase (Succinyl-CoA: 4-hydroxybutanoate)
   Gamma-hydroxybutyrate + Succinyl-CoA <-> Succinate + 4-Hydroxybutanoyl-CoA  (cytosol)
   Genes: WP_090549752.1

5. Pyruvate,phosphate dikinase., EC 2.7.9.1
   ATP + Phosphate + Pyruvate -> AMP + H+ + Phosphoenolpyruvate + Diphosphate  (cytosol)
   Genes: WP_090551820.1

6. Vinylacetyl-CoA Delta-isomerase, EC 5.3.3.3
   Vinylacetyl-CoA <-> Crotonoyl-CoA  (cytosol)
   Genes: WP_090549749.1